Regulon: LOC103834782 targets (part 2 of 2)
Species: Brassica rapa
Database: PlantRegMap
Product: ethylene-responsive transcription factor CRF4
Method: promoter motif matches that lie in conserved elements or pass the FunTFBS conservation filter

Targets with a motif in a conserved element, continued:
LOC103852153 LOC103834675 LOC103837467 LOC103873870 LOC103871373 LOC103866559 LOC103845328 LOC103837601 LOC103831704 LOC103842716 LOC103846352 LOC103843591 LOC103834476 LOC103873205 LOC103867105 LOC103861441 LOC103858885 LOC103843924 LOC103839644 LOC103852551 LOC103870293 LOC103855469 LOC103842170 LOC103873576 LOC103834981
LOC103866125 LOC103834109 LOC103858084 LOC103844133 LOC103829941 LOC103829976 LOC103874343 LOC103852010 LOC103850679 LOC103841912 LOC103837760 LOC103841624 LOC103850415 LOC103853097 LOC103831150 LOC103833541 LOC103837667 LOC103866103 LOC103875178 LOC103835526 LOC103845700 LOC103851069 LOC103828093 LOC103840717 LOC103834685
LOC103844012 LOC103829527 LOC103870942 LOC103833309 LOC103846760 LOC103850564 LOC103833399 LOC103862480 LOC103829486 TRNAT-UGU LOC103866118 LOC103874506 LOC103841070 LOC103839511 LOC103872124 LOC103843827 LOC103871847 LOC103840802 LOC103851606 LOC103855929 LOC103858515 LOC103874418 LOC103861040 LOC103843244 LOC103850450
LOC103851346 LOC103853257 LOC103862631 LOC103874988 LOC103853232 LOC103853829 LOC103875164 LOC103843086 LOC103858562 LOC103865593 LOC103832311 LOC103862852 LOC103864242 LOC103860926 LOC103837437 LOC103857489 LOC103851558 LOC103872538 LOC103867060 LOC103871932 LOC103836789 LOC103850256 LOC103858432 LOC103862486 LOC103872332
LOC103855570 LOC103857171 LOC103847307 LOC103850875 LOC103868500 LOC103845975 LOC103833848 LOC103845307 LOC103835167 LOC103866795 LOC103830492 LOC103842499 LOC103832461 LOC103859409 LOC103857395 LOC103836044 LOC103870888 LOC103871371 LOC103845312 LOC103830397 LOC103835101 LOC103858682 LOC103839760 LOC103852944 LOC103830817
LOC103856750 LOC103866030 LOC103839679 LOC103831282 LOC103836282 LOC103849290 LOC103847338 LOC103864699 LOC103858048 LOC103836198 LOC103867174 LOC103835965 LOC103834935 LOC103849768 LOC103830398 LOC103857483 LOC103865654 LOC103844113 LOC103855818 LOC103833930 LOC103859288 LOC103843545 LOC103860646 LOC103866088 LOC103843638
LOC103870835 LOC103839780 LOC103828920 LOC103828501 LOC103847916 LOC103856370 LOC103249158 LOC103835400 LOC103836440 LOC103866759 LOC103871750 LOC103860306 LOC103843958 LOC103866282 LOC103845603 LOC103870675 LOC103863966 LOC103867519 LOC103872378 LOC103869085 LOC103861196 LOC103846729 LOC103866272 LOC103832441 LOC103837155
LOC103870511 LOC103854812 LOC103870713 LOC103840678 LOC103871461 LOC103842050 LOC103839449 LOC103870543 LOC103845380 LOC103850575 LOC103866677 LOC103842906 LOC103853694 LOC103844161 LOC103865774 LOC103830126 LOC103845857 LOC103843771 LOC103858446 LOC103855135 LOC103851526 LOC103859418 LOC103873046 LOC103864295 LOC103867358
LOC103865683 LOC103858848 LOC103872306 LOC103862970 LOC103834021 LOC103854684 LOC103874630 LOC103874018 LOC103860706 LOC103861016 LOC103875259 LOC103841694 LOC103831693 LOC103845822 LOC103867700 LOC103850935 LOC103859869 LOC103861705 LOC103870636 LOC103869699 LOC103866623 LOC103828213 LOC103855131 LOC103864740 LOC103827520
LOC103871514 LOC103850180 LOC103836782 LOC103833167 LOC103849148 LOC103863405 LOC103827950 LOC103865395 LOC103844401 LOC103836441 LOC103828500 LOC103860913 LOC103846523 LOC103829429 LOC103859327 LOC103854862 LOC103851214 LOC103846141 LOC103867629 LOC103869034 LOC103835767 LOC103828836 LOC103875287 LOC103851746 LOC103835256
LOC103838394 LOC103857670 LOC103856080 LOC103861568 LOC103838140 LOC103859843 LOC103843831 LOC103866353 LOC103869601 LOC103861602 LOC103866365 LOC103865090 LOC103870389 LOC103861456 LOC103851137 LOC103875031 LOC103864713 LOC103831153 LOC103872511 LOC103859319 LOC103836565 LOC103843654 LOC103861350 LOC103830282 LOC103850356
LOC103866853 LOC103842178 LOC103843956 LOC103840607 LOC103858120 LOC103851788 LOC103852041 LOC103867521 LOC103851431 LOC103857802 LOC103875226 LOC103850961 LOC103853303 LOC103249166 LOC103870493 LOC103837315 LOC103843177 LOC103874564 LOC103842060 LOC103865786 LOC103828188 LOC103856609 LOC103862587 LOC103853465 LOC103831575
LOC103867360 LOC103860892 LOC103860157 LOC103829111 LOC103836338 LOC103838501 LOC103856511 LOC103870261 LOC103849146 LOC103855822 LOC103847087 LOC103870624 TRNAQ-CUG LOC103870528 LOC103855618 LOC103871013 LOC103844400 LOC103862746 LOC103847272 LOC103866111 LOC103843816 TRNAP-UGG LOC103868237 LOC103858508 LOC103842896
LOC103844513 LOC103838686 LOC103835788 LOC103846400 LOC103846757 LOC103860637 LOC103857222 LOC103849206 LOC103836512 LOC103843235 LOC103873001 LOC103837581 LOC103865991 LOC103846802 LOC103846641 LOC103873910 LOC103874233 LOC103873887 LOC103833412 LOC103852176 LOC103869749 LOC103832965 LOC103856033 LOC103842899 LOC103833190
LOC103858863 LOC103831019 LOC103853481 LOC103856761 LOC103874040 LOC103870448 LOC103874757 LOC103855425 LOC103847286 LOC103863541 LOC103871761 LOC103846105 LOC103867182 LOC103828477 LOC103853567 LOC103872927 LOC103853568 LOC103840431 LOC103832375 LOC103850602 LOC103866492 LOC103864288 LOC103827529 LOC103849359 LOC103867272
LOC103837868 LOC103869578 LOC103846975 LOC103848842 LOC103853012 LOC103861296 LOC103871151 LOC103831320 LOC103837509 LOC103867264 LOC103846520 LOC103873021 LOC103869116 LOC103838936 LOC103868135 LOC103870207 LOC103836490 LOC103859402 LOC103846258 LOC103856005 LOC103849211 LOC103872980 LOC103851032 LOC103874300 LOC103854005
LOC103835428 LOC103846968 LOC103830086 LOC103833834 LOC103832947 LOC103856539 LOC103858211 LOC103857472 LOC103829701 LOC103844749 LOC103854588 LOC103863100 LOC103872509 LOC103844320 LOC103874586 LOC103873253 LOC103833699 LOC103854395 LOC103851924 LOC103860359 LOC103855707 LOC103831182 LOC103852053 LOC103860260 LOC103868550
LOC103855290 LOC103828779 LOC103844556 LOC103859895 LOC103860443 LOC103835216 LOC103865940 LOC103836853 LOC103846643 LOC103844259 LOC103865428 LOC103846730 LOC103829668 LOC103871526 LOC103855447 LOC103875247 LOC103863063 LOC103841294 LOC103837904 LOC103862009 LOC103831697 LOC103847414 LOC103869530 LOC103830479 LOC103859661
LOC103865556 LOC103874464 LOC103846783 LOC103869514 LOC103874632 LOC103843974 LOC103847119 LOC103870600 LOC103836876 LOC103841606 LOC103832772 LOC103836045 LOC103872950 LOC103864465 LOC103873835 LOC103869718 LOC103873803 LOC103838240 LOC103832884 LOC103860712 LOC103832206 LOC103862621 LOC103836005 LOC103847250 LOC103862617
LOC103843593 LOC103853086 LOC103839387 LOC103869581 LOC103868558 LOC103874033 LOC103832491 LOC103833171 LOC103844736 LOC103845218 LOC103868931 LOC103859752 LOC103829334 LOC103864093 LOC103865481 LOC103850194 LOC103874417 LOC103842575 LOC103839604 LOC103870843 LOC103848933 LOC103844019 LOC103862024 LOC103836910 LOC103867359
LOC103835853 LOC103853231 LOC103858550 LOC103838980 LOC103860644 LOC103828558 LOC103860553 LOC103828025 LOC103831220 LOC103829539 LOC103834128 LOC103875021 LOC103869918 LOC103860516 LOC103859633 LOC103834492 LOC103873348 LOC103873106 LOC103845617 LOC103836387 LOC103841528 LOC103851799 LOC103854937 LOC103858479 LOC103834711
LOC103848861 LOC103830834 LOC103865722 LOC103866593 LOC103837434 LOC103844321 LOC103855322 LOC103870460 LOC103862885 LOC103850780 LOC103847357 LOC103862489 LOC103850620 LOC103875055 LOC103854459 LOC103831152 LOC103829116 LOC103848096 LOC103841511 LOC103870067 LOC103841125 LOC103851903 LOC103849864 LOC103842112 LOC103869235
LOC103857845 LOC103858936 LOC103860039 LOC103864032 LOC103859125 LOC103837602 LOC103867395 LOC103861600 LOC103861624 LOC103841367 LOC103841437 LOC103829546 LOC103836953 LOC103869236 LOC103870533 LOC103842117 LOC103842850 LOC103862447 LOC103848046 LOC103867715 LOC103846479 LOC103868369 LOC103828169 LOC103864292 LOC103870223
LOC103837776 TRNAS-AGA LOC103847468 LOC103870308 LOC103865964 LOC103827634 LOC103861891 LOC103851376 LOC103843969 LOC103843764 LOC103872843 LOC103839578 LOC103867103 LOC103860803 LOC103860812 LOC103846087 LOC103853790 LOC103864853 LOC103867114 LOC103853691 LOC103855619 LOC103838115 LOC103835673 LOC103860097 LOC103872468
LOC103841660 LOC103872930 LOC103874335 LOC103851210 LOC103834838 LOC103843944 LOC103828059 LOC103844789 LOC103842904 LOC103855817 LOC103846284 LOC103846045 LOC103871554 LOC103828928 LOC103864160 LOC103851096 LOC103873979 LOC103827790 LOC103844015 LOC103837738 LOC103865246 LOC103859457 LOC103840945 LOC103860944 LOC103834366
LOC103843869 LOC103830832 LOC103874743 LOC103846309 LOC103855445 LOC103847360 LOC103857555 LOC103867083 LOC103846383 LOC103872938 LOC103874147 LOC103864541 LOC103832204 LOC103850953 LOC103851859 LOC103873224 LOC103834664 LOC103837176 LOC103872548 LOC103839746 LOC103858246 LOC103843765 LOC103865132 LOC103829942 LOC103832037
LOC103827616 LOC103853809 LOC103864270 LOC103857200 LOC103869422 LOC103859518 LOC103845099 LOC103869531 LOC103834622 LOC103829081 LOC103862768 LOC103842317 LOC103831211 LOC103870666 LOC103863495 LOC103829606 LOC103839198 LOC103859721 LOC103849485 LOC103859109 LOC103853778 LOC103838043 LOC103843282 LOC103832216 LOC103841058
LOC103836854 LOC103856556 LOC103863124 LOC103870973 LOC103837845 LOC103850699 LOC103875265 LOC103839051 LOC103856349 LOC103870468 LOC103860317 LOC103857361 LOC103839813 LOC103842355 LOC103838908 LOC103841540 LOC103869377 LOC103868359 LOC103874568 LOC103850862 LOC103865165 LOC103870609 LOC103835842 LOC103861314 LOC103836284
LOC103841706 LOC103861876 LOC103859322 LOC103864030 LOC103832353 LOC103859302 LOC103841636 LOC103855936 LOC103851863 LOC103850040 LOC103841960 LOC103842183 LOC103850513 LOC103842762 LOC103859958 LOC103862844 LOC103827741 LOC103847558 LOC103875460 LOC103839436 LOC103846753 LOC103854334 LOC103830296 LOC103840832 LOC103861972
LOC103870318 LOC103829980 LOC103856328 LOC103873201 LOC103868723 LOC103852268 LOC103837377 LOC103866882 LOC103870171 LOC103841786 LOC103869844 LOC103830504 LOC103870063 LOC103829558 LOC103874144 LOC103846695 LOC103831867 LOC103829500 LOC103860312 LOC103874902 LOC103856545 LOC103853905 LOC103832015 LOC103868725 LOC103870646
LOC103847564 LOC103872855 LOC103845461 LOC103863131 LOC103844776 LOC103854575 LOC103867816 LOC103866098 LOC103868816 LOC103832521 LOC103867867 LOC103846977 LOC103872434 LOC103860274 LOC103850454 LOC103836907 LOC103850396 LOC103829398 LOC103859413 LOC103867710 LOC103867058 LOC103840406 LOC103831720 LOC103847419 LOC103831441
LOC103875084 LOC103859293 LOC103857607 LOC103872336 LOC103847541 LOC103842444 LOC103861858 LOC103836337 LOC103832549 LOC103866446 LOC103852523 LOC103851296 LOC103832474 LOC103850078 LOC103869657 LOC103867082 LOC103845554 LOC103869084 LOC103867708 LOC103854324 LOC103851206 LOC103857686 LOC103847147 LOC103870837 LOC103858708
LOC103859759 LOC103871282 LOC103830434 LOC103869796 LOC103874017 LOC103839491 LOC103872123 LOC103851114 LOC103853469 LOC103862723 LOC103863605 LOC103864743 LOC103859453 LOC103867702 LOC103861149 LOC103856063 LOC103843805 LOC103870140 LOC103845100 LOC103852217 LOC103843176 LOC103851527 LOC103829648 LOC103835740 LOC103869018
LOC103834945 LOC103855622 LOC103847690 LOC103870529 LOC103827626 LOC103858147 LOC103837936 LOC103867828 LOC103842177 LOC103867594 LOC103831299 LOC103855275 LOC103843434 LOC103850296 LOC103832170 LOC103835091 LOC103843375 LOC103857241 LOC103837083 LOC103868150 LOC103854863 LOC103857373 LOC103837445 LOC103856720 LOC103870302
LOC103844219 LOC103874226 LOC103862233 LOC103846549 LOC103846468 LOC103855153 LOC103868617 LOC103853260 LOC103845249 LOC103830723 LOC103827600 LOC103843464 LOC103850074 LOC103853266 LOC103873859 LOC103831116 LOC103843672 LOC103849071 LOC103830370 LOC103837704 LOC103871200 LOC103828507 LOC103874086 LOC103833701 LOC103872591
LOC103851059 LOC103841232 LOC103857354 LOC103844233 LOC103842583 LOC103832768 LOC103857855 LOC103837186 LOC103854065 LOC103847462 LOC103846817 LOC103874579 LOC103856530 LOC103873633 LOC103831511 LOC103846289 LOC103834696 TRNAI-GAU LOC103860026 LOC103862385 LOC103861484 LOC103850112 LOC103870104 LOC103874992 LOC103874085
LOC103832766 LOC103845271 LOC103855920 LOC103850178 LOC103873520 LOC103829143 LOC103868064 LOC103834523 LOC103865826 LOC103843775 LOC103839325 LOC103839659 LOC103840165 LOC103839174 LOC103830395 LOC103846704 LOC103870873 LOC103837405 LOC103828142 LOC103836261 LOC103827608 LOC103861490 LOC103860275 LOC103861077 LOC103873845
LOC103851047 LOC103843814 LOC103857402 LOC103841699 LOC103871408 LOC103868279 LOC103836739 LOC103833903 LOC103846822 LOC103852845 LOC103829359 LOC103844063 LOC103845618 LOC103859055 LOC103858996 LOC103869491 LOC103846293 LOC103861535 LOC103865027 TRNAC-GCA LOC103850821 LOC103870083 LOC103859294 LOC103831910 LOC103857484
LOC103862991 LOC103832876 LOC103857185 LOC103853592 LOC103867968 LOC103847404 LOC103863943 LOC103873754 LOC103836718 LOC103849661 LOC103873918 LOC103870658 LOC103828172 LOC103849344 TRNAL-AAG LOC103828901 LOC103831601 LOC103867547 LOC103858892 LOC103844196 LOC103860691 LOC103859290 LOC103843540 LOC103859651 LOC103863746
LOC103846898 LOC103857520 LOC103846419 LOC103842540 LOC103869362 LOC103866819 LOC103873941 LOC103866620 LOC103859254 LOC103843342 LOC103848291 LOC103844488 LOC103834884 LOC103873002 LOC103842990 LOC103869852 LOC103859818 LOC103832070 LOC103841554 LOC103842855 TRNAR-CCU LOC103853276 LOC103836892 LOC103828187 LOC103847697
LOC103866691 LOC103871109 LOC103856391 LOC103847670 LOC103842144 LOC103872024 LOC103843828 LOC103842811 LOC103855636 LOC103867398 LOC103835666 LOC103860098 LOC103837895 LOC103831880 LOC103867345 LOC103857624 LOC103855180 LOC103842542 LOC103867329 LOC103850681 LOC103874455 LOC103847423 LOC103846909 LOC103836144 LOC103872759
LOC103865678 LOC103867085 LOC103867765 LOC103870262 LOC103865064 LOC103839903 LOC103865352 LOC103844773 LOC103868220 LOC103855280 LOC103875290 LOC103871480 LOC103847353 LOC103847123 LOC103847173 LOC103875451 LOC103874025 LOC103864238 LOC103828276 LOC103855637 LOC103866402 LOC103830312 LOC103841396 LOC103845425 LOC103864169
LOC103831940 LOC103839934 LOC103860041 LOC103865249 LOC103869907 LOC103855068 LOC103851578 LOC103844010 LOC103873938 LOC103842199 LOC103859102 LOC103840485 LOC103870294 LOC103843100 LOC103862904 LOC103862947 LOC103844582 LOC103844620 LOC103843341 LOC103833810 LOC103849567 LOC103858583 LOC103840494 LOC103831212 LOC103873533
LOC103855268 LOC103855586 LOC103859623 LOC103844116 LOC103847264 LOC103841059 LOC103832397 LOC103868618 LOC103840164 LOC103845095 LOC103853034 LOC103869935 LOC103847841 LOC103836249 LOC103828393 LOC103836060 LOC103850676 LOC103872404 LOC103860413 LOC103827885 LOC103866471 LOC103864472 LOC103846388 LOC103841570 LOC103851782
LOC103833703 LOC103870447 LOC103860907 LOC103838069 LOC103842541 LOC103843780 LOC103856557 LOC103858123 LOC103847417 LOC103851752 LOC103836952 LOC103835373 LOC103863629 LOC103858887 LOC103856528 LOC103869485 LOC103841940 LOC103841308 LOC103851208 LOC103847413 LOC103838786 LOC103854645 LOC103873278 LOC103847317 LOC103832366
LOC103852481 LOC103839533 LOC103850708 LOC103830697 LOC103838606 LOC103837597 LOC103834767 LOC103868409 LOC103866857 LOC103835289 LOC103853406 LOC103872567 LOC103838340 LOC103849253 LOC103856880 LOC103839815 LOC103869669 LOC103835252 LOC103875264 LOC103852869 LOC103833011 LOC103839021 LOC103843633 LOC103853807 LOC103846587
LOC103849233 TRNAN-GUU LOC103871426 LOC103862857 LOC103832398 LOC103831094 LOC103859270 LOC103868110 LOC103870274 LOC103836927 LOC103842479 LOC103844177 LOC103859411 LOC103855408 LOC103852714 LOC103831868 LOC103870481 LOC103855811 LOC103858198 LOC103839189 LOC103840453 LOC103872473 LOC103871069 LOC103860950 LOC103865589
LOC103855039 LOC103875416 LOC103855417 LOC103857606 LOC103874327 LOC103869941 LOC103832258 LOC103870639 LOC103861038 LOC103865548 LOC103866480 LOC103870371 LOC103843028 LOC103839762 LOC103844332 LOC103869515 LOC103850974 LOC103845233 LOC103871886 LOC103870808 LOC103840391 LOC103866807 LOC103839009 LOC103833431 LOC103831173
LOC103836259 LOC103871655 LOC103851347 LOC103872390 LOC103867514 LOC103830808 LOC103867599 LOC103845241 LOC103860562 LOC103833979 LOC103873310 LOC103832504 LOC103869049 LOC103835390 LOC103848511 LOC103845000 LOC103874059 LOC103866981 LOC103834101 LOC103844152 LOC103865457 LOC103850158 LOC103853316 LOC103872208 LOC103827745
LOC103855036 LOC103850293 LOC103845980 LOC103864658 LOC103869882 LOC103862351 LOC103849598 LOC103868431 LOC103862682 TRNAH-GUG LOC103864788 LOC103843500 LOC103829368 LOC103836862 LOC103870157 LOC103847168 LOC103831863 LOC103873407 LOC103857896 LOC103854779 LOC103864866 LOC103851911 LOC103858995 LOC103859846 LOC103830735
LOC103844516 LOC103857554 LOC103856712 LOC103847190 LOC103856889 LOC103851765 LOC103829205 LOC103851385 LOC103837672 LOC103836297 LOC103843972 LOC103837477 LOC103871291 LOC103830872 LOC103855136 LOC103833166 LOC103828109 LOC103841233 LOC103868177 LOC103846231 LOC103858164 LOC103861579 LOC103836514 LOC103842175 LOC103845930
LOC103857969 LOC103870491 LOC103832455 LOC103855428 LOC103835988 LOC103874631 LOC103830543 LOC103828653 LOC103860749 LOC103845652 LOC103870612 LOC103859121 LOC103838144 LOC103866993 LOC103871628 LOC103830755 LOC103854765 LOC103864260 LOC103832509 LOC103846211 LOC103849901 LOC103835831 LOC103870240 LOC103828748 LOC103836645
LOC103843671 LOC103868607 LOC103834589 LOC103827799 LOC103858114 LOC103831631 LOC103841368 LOC103840190 LOC103830654 LOC103857842 LOC103867407 LOC103848914 TRNAV-CAC LOC103837569 LOC103836609 LOC103871093 LOC103841248 LOC103831409 LOC103860804 LOC103873726 LOC103843350 LOC103857556 LOC103845888 LOC103873486 LOC103828105
LOC103831049 LOC103859135 LOC103841462 LOC103874338 LOC103867518 LOC103866477 LOC103867402 LOC103871797 LOC103837974 LOC103833482 LOC103869566 LOC103870525 LOC103828434 LOC103837669 LOC103863898 LOC103864256 LOC103831860 LOC103872590 LOC103873957 LOC103860462 LOC103858108 LOC103872035 LOC103870485 LOC103855964 LOC103844149
LOC103856312 LOC103851427 LOC103829063 LOC103875321 LOC103844774 LOC103857884 LOC103870015 LOC103844909 LOC103873937 LOC103838164 LOC103845758 LOC103862995 LOC103840168 LOC103830140 LOC103837129 LOC103830346 LOC103834506 LOC103837742 LOC103838010 LOC103843376 LOC103846871 LOC103839107 LOC103827816 LOC103848231 LOC103864265
LOC103870641 LOC103834407 LOC103847244 LOC103842629 LOC103839241 LOC103860523 LOC103831756 LOC103829051 LOC103850651 LOC103862372 LOC103843447 LOC103837454 LOC103871590 LOC103851562 LOC103839067 LOC103854982 LOC103842129 LOC103869555 LOC103831501 LOC103850369 LOC103855416 LOC103856514 LOC103853669 LOC103862718 LOC103869509
LOC103859161 LOC103866885 LOC103861486 LOC103851301
